Guanine degradation in Kluyvera genomosp. 3

Class: Purine metabolism. Proteins placed by automatic annotation (unreviewed entries).

Sub-pathway: xanthine from guanine
Step 1 of 1: guanine deaminase (EC 3.5.4.3). Genes: guaD (GY169_10120, A0A6G9RUN2)
  guanine + H2O + H(+) = xanthine + NH4(+) [RHEA:14665]
